FMN biosynthesis in Rasiella rasia

Class: Cofactor biosynthesis. Proteins placed by automatic annotation (unreviewed entries).

Sub-pathway: FMN from riboflavin (ATP route)
Step 1 of 1: riboflavin kinase (EC 2.7.1.26); FAD synthase (EC 2.7.7.2). Genes: G5B37_09210 (A0A6G6GPT9)
  riboflavin + ATP = FMN + ADP + H(+) [RHEA:14357]
  FMN + ATP + H(+) = FAD + diphosphate [RHEA:17237]
